Protein biosynthesis > ribosome biogenesis > small ribosomal subunit (SSU) > SSU proteome > component RPS19
Saccharum spontaneum, MapMan bin assignment (PLAZA 5.0)

Identifier: 17.1.3.1.21
Parent bin: Protein biosynthesis > ribosome biogenesis > small ribosomal subunit (SSU) > SSU proteome

Genes assigned to this bin (7):
Sspon.01G0040460-1B, Sspon.01G0040460-2C, Sspon.01G0040460-3D, Sspon.01G0047190-1B, Sspon.01G0047190-2C, Sspon.01G0047190-3D, Sspon.01G0056770-1C
